Pathway: Ether lipid metabolism - Streptomyces vinaceus
KEGG pathway svn00565
Organism: Streptomyces vinaceus (Prokaryotes > Bacteria > Actinomycetota > Streptomyces)
Projected from a reference pathway through KEGG orthologs, so not all of it need apply to this organism.
Class: Metabolism > Lipid metabolism

## Reactions
O-1-Alk-1-enyl-2-acyl-sn-glycero-3-phosphoethanolamine => 1-Alkenyl-2-acylglycerol. O-1-Alk-1-enyl-2-acyl-sn-glycero-3-phosphoethanolamine + H2O <=> 1-Alkenyl-2-acylglycerol + Ethanolamine phosphate (R07381, EC 3.1.4.3). Catalysed by phospholipase C: CP980_07405.
Acylglycerone phosphate => O-Alkylglycerone phosphate. Acylglycerone phosphate + Long-chain alcohol <=> O-Alkylglycerone phosphate + Long-chain acid anion (R04311, EC 2.5.1.26). Catalysed by alkyldihydroxyacetonephosphate synthase: CP980_04605.
